Organism: Kocuria tytonis. Proteins placed by automatic annotation (unreviewed entries).

Sub-pathway: dUMP from dCTP
Step 1 of 1: dCTP deaminase (dUMP-forming) (EC 3.5.4.30). Genes: dcd (C1C97_006035, A0A495A6C1)
  dCTP + 2 H2O = dUMP + NH4(+) + diphosphate [RHEA:19205]

Sub-pathway: dUMP from dCTP (dUTP route)
Step 2 of 2: dUTP diphosphatase (EC 3.6.1.23). Genes: dut (C1C97_000935, A0A495A8W8)
  dUTP + H2O = dUMP + diphosphate + H(+) [RHEA:10248]

Pathway: dUMP biosynthesis (pyrimidine metabolism) in Kocuria tytonis.
